Pathway: Glycerolipid metabolism - Candidatus Arsenophonus nilaparvatae HZAU 001
KEGG pathway aniv00561
Organism: Candidatus Arsenophonus nilaparvatae HZAU 001
Genes are placed on KEGG's reference pathway by orthology. The organism may not use every step.
Only part of this genome's gene assignments is listed here.
Class: Metabolism > Lipid metabolism

Reactions
- sn-Glycerol 3-phosphate => 1-Acyl-sn-glycerol 3-phosphate. sn-Glycerol 3-phosphate + Acyl-CoA <=> 1-Acyl-sn-glycerol 3-phosphate + CoA (R00851, EC 2.3.1.15). Catalysed by glycerol-3-phosphate O-acyltransferase: plsB (WH390_00545).
